Lipoprotein biosynthesis (diacylglyceryl transfer) in Tepidiforma thermophila

Class: Protein modification. Proteins placed by automatic annotation (unreviewed entries).

Member: phosphatidylglycerol--prolipoprotein diacylglyceryl transferase (EC 2.5.1.145). Genes: lgt (A9A59_0727, A0A2A9HBZ7)
  L-cysteinyl-[prolipoprotein] + a 1,2-diacyl-sn-glycero-3-phospho-(1'-sn-glycerol) = an S-1,2-diacyl-sn-glyceryl-L-cysteinyl-[prolipoprotein] + sn-glycerol 1-phosphate + H(+) [RHEA:56712]
